FMN biosynthesis in Paraplanobispora takensis

Class: Cofactor biosynthesis. Proteins placed by automatic annotation (unreviewed entries).

Sub-pathway: FMN from riboflavin (ATP route)
Step 1 of 1: riboflavin kinase (EC 2.7.1.26); FAD synthase (EC 2.7.7.2). Genes: Pta02_07150 (A0A8J3STJ7)
  riboflavin + ATP = FMN + ADP + H(+) [RHEA:14357]
  FMN + ATP + H(+) = FAD + diphosphate [RHEA:17237]
